L-arginine biosynthesis in Vagococcus coleopterorum

Class: Amino-acid biosynthesis. Proteins placed by automatic annotation (unreviewed entries).

Other members. Genes: argR (G7081_00050, A0A6G8AKT6), argR (G7081_00750, A0A6G8AKY3)
